Rnase17
Organism: Rattus norvegicus (translated from human by orthology)
Evidence: text mining, prediction, high-throughput screens or automatic expansion of pathway diagrams; not curated as such by hand
Identifier: Q5GAM2

Text-mined or predicted regulation:
Sp1 (Transcription factor Sp1) induces transcription of Rnase17 [ExTRI, GEREDB; PMID 17927842, 19115260]
A6HB98 induces transcription of Rnase17 [ExTRI; PMID 8647842]
A6JXQ0 induces transcription of Rnase17 [ExTRI; PMID 8999843]
Gli2 represses transcription of Rnase17 [TFactS, DoRothEA confidence D; PMID 14691458]
Maz induces transcription of Rnase17 [ExTRI, GEREDB; PMID 17927842]
Zfp362 induces transcription of Rnase17 [ExTRI; PMID 19115260]
Transcription factors without a cited paper, each regulates transcription of Rnase17: A0A8I5ZMQ8, Ets1, Foxa1, Foxp1, Gata3 [PAZAR, DoRothEA confidence D]